Organism: Spiribacter aquaticus. Proteins placed by automatic annotation (unreviewed entries).

Sub-pathway: D-glyceraldehyde 3-phosphate and glycerone phosphate from D-glucose
Step 2 of 4: glucose-6-phosphate isomerase (EC 5.3.1.9). Genes: pgi (FPL11_05545, A0A557RK40)
  alpha-D-glucose 6-phosphate = beta-D-fructose 6-phosphate [RHEA:11816]
Step 3 of 4: diphosphate--fructose-6-phosphate 1-phosphotransferase (EC 2.7.1.90). Genes: pfp (FPL11_00255, A0A557RM24)
  beta-D-fructose 6-phosphate + diphosphate = beta-D-fructose 1,6-bisphosphate + phosphate + H(+) [RHEA:13613]
Step 4 of 4: fructose-bisphosphate aldolase (EC 4.1.2.13). Genes: FPL11_03575 (A0A557RJ45)
  beta-D-fructose 1,6-bisphosphate = D-glyceraldehyde 3-phosphate + dihydroxyacetone phosphate [RHEA:14729]

Sub-pathway: D-glyceraldehyde 3-phosphate from glycerone phosphate
Step 1 of 1: triose-phosphate isomerase (EC 5.3.1.1). Genes: tpiA (FPL11_05055, A0A557RJV7)
  D-glyceraldehyde 3-phosphate = dihydroxyacetone phosphate [RHEA:18585]

Sub-pathway: pyruvate from D-glyceraldehyde 3-phosphate
Step 2 of 5: phosphoglycerate kinase (EC 2.7.2.3). Genes: pgk (FPL11_02800, A0A557RN73)
  (2R)-3-phosphoglycerate + ATP = (2R)-3-phospho-glyceroyl phosphate + ADP [RHEA:14801]
Step 3 of 5: phosphoglycerate mutase (2,3-diphosphoglycerate-dependent) (EC 5.4.2.11); phosphoglycerate mutase (2,3-diphosphoglycerate-independent) (EC 5.4.2.12). Genes: gpmA (FPL11_03360, A0A557RJ09)
  (2R)-2-phosphoglycerate = (2R)-3-phosphoglycerate [RHEA:15901]
Step 4 of 5: phosphopyruvate hydratase (EC 4.2.1.11). Genes: eno (FPL11_08915, A0A557RF38)
  (2R)-2-phosphoglycerate = phosphoenolpyruvate + H2O [RHEA:10164]
Step 5 of 5: pyruvate kinase (EC 2.7.1.40). Genes: pyk (FPL11_02805, A0A557RN82)
  pyruvate + ATP = phosphoenolpyruvate + ADP + H(+) [RHEA:18157]

Pathway: glycolysis (carbohydrate degradation) in Spiribacter aquaticus.
